LPS lipid A biosynthesis in Allosphingosinicella humi

Class: Bacterial outer membrane biogenesis. Proteins placed by automatic annotation (unreviewed entries).

Member: UDP-N-acetylglucosamine diphosphorylase (EC 2.7.7.23); glucosamine-1-phosphate N-acetyltransferase (EC 2.3.1.157). Genes: glmU (DF286_14760, A0A2U2IZ82)
  N-acetyl-alpha-D-glucosamine 1-phosphate + UTP + H(+) = UDP-N-acetyl-alpha-D-glucosamine + diphosphate [RHEA:13509]
  alpha-D-glucosamine 1-phosphate + acetyl-CoA = N-acetyl-alpha-D-glucosamine 1-phosphate + CoA + H(+) [RHEA:13725]
